Pentose phosphate pathway in Delphinapterus leucas

Class: Carbohydrate degradation. Proteins placed by automatic annotation (unreviewed entries).

Sub-pathway: D-ribose 5-phosphate from D-ribulose 5-phosphate (non-oxidative stage)
Step 1 of 1: ribose-5-phosphate isomerase (EC 5.3.1.6). Genes: RPIA (A0A2Y9QHY4)
  aldehydo-D-ribose 5-phosphate = D-ribulose 5-phosphate [RHEA:14657]

Sub-pathway: D-glyceraldehyde 3-phosphate and beta-D-fructose 6-phosphate from D-ribose 5-phosphate and D-xylulose 5-phosphate (non-oxidative stage)
Step 2 of 3: transaldolase (EC 2.2.1.2). Genes: TALDO1 (A0A2Y9MGI0)
  D-sedoheptulose 7-phosphate + D-glyceraldehyde 3-phosphate = D-erythrose 4-phosphate + beta-D-fructose 6-phosphate [RHEA:17053]

Sub-pathway: D-ribulose 5-phosphate from D-glucose 6-phosphate (oxidative stage)
Step 1 of 3: glucose-6-phosphate dehydrogenase (NADP(+)) (EC 1.1.1.49); glucose-6-phosphate dehydrogenase [NAD(P)(+)] (EC 1.1.1.363). Genes: G6PD (A0A2Y9MTM4)
  D-glucose 6-phosphate + NADP(+) = 6-phospho-D-glucono-1,5-lactone + NADPH + H(+) [RHEA:15841]
Step 2 of 3: 6-phosphogluconolactonase (EC 3.1.1.31). Genes: PGLS (A0A2Y9M565)
  6-phospho-D-glucono-1,5-lactone + H2O = 6-phospho-D-gluconate + H(+) [RHEA:12556]
Step 2 of 3: 6-phosphogluconolactonase (EC 3.1.1.31); glucose-6-phosphate dehydrogenase (NADP(+)) (EC 1.1.1.49); glucose-6-phosphate dehydrogenase [NAD(P)(+)] (EC 1.1.1.363); glucose 1-dehydrogenase [NAD(P)(+)] (EC 1.1.1.47). Genes: H6PD (A0A2Y9Q8S8)
  6-phospho-D-glucono-1,5-lactone + H2O = 6-phospho-D-gluconate + H(+) [RHEA:12556]
  D-glucose 6-phosphate + NADP(+) = 6-phospho-D-glucono-1,5-lactone + NADPH + H(+) [RHEA:15841]
  D-glucose 6-phosphate + NAD(+) = 6-phospho-D-glucono-1,5-lactone + NADH + H(+) [RHEA:38215]
  D-galactose 6-phosphate + NADP(+) = 6-phospho-D-galactono-1,5-lactone + NADPH + H(+) [RHEA:62072]
  2-deoxy-D-glucose 6-phosphate + NADP(+) = 2-deoxy-6-phospho-D-glucono-1,5-lactone + NADPH + H(+) [RHEA:62068]
  D-glucose + NAD(+) = D-glucono-1,5-lactone + NADH + H(+) [RHEA:14293]
  D-glucose 6-sulfate + NADP(+) = 6-sulfo-D-glucono-1,5-lactone + NADPH + H(+) [RHEA:62080]
  D-glucosamine 6-phosphate + NADP(+) = 2-amino-2-deoxy-6-phospho-D-glucono-1,5-lactone + NADPH + 2 H(+) [RHEA:62088]
  D-galactose 6-phosphate + NAD(+) = 6-phospho-D-galactono-1,5-lactone + NADH + H(+) [RHEA:62076]
  2-deoxy-D-glucose 6-phosphate + NAD(+) = 2-deoxy-6-phospho-D-glucono-1,5-lactone + NADH + H(+) [RHEA:62064]
  D-glucose + NADP(+) = D-glucono-1,5-lactone + NADPH + H(+) [RHEA:14405]
Step 2 of 3: 6-phosphogluconolactonase (EC 3.1.1.31); glucose-6-phosphate dehydrogenase (NADP(+)) (EC 1.1.1.49); glucose-6-phosphate dehydrogenase [NAD(P)(+)] (EC 1.1.1.363); glucose 1-dehydrogenase [NAD(P)(+)] (EC 1.1.1.47). Genes: H6PD (A0A2Y9QEV0)
  6-phospho-D-glucono-1,5-lactone + H2O = 6-phospho-D-gluconate + H(+) [RHEA:12556]
  D-glucose 6-phosphate + NADP(+) = 6-phospho-D-glucono-1,5-lactone + NADPH + H(+) [RHEA:15841]
  D-glucose 6-phosphate + NAD(+) = 6-phospho-D-glucono-1,5-lactone + NADH + H(+) [RHEA:38215]
  D-galactose 6-phosphate + NAD(+) = 6-phospho-D-galactono-1,5-lactone + NADH + H(+) [RHEA:62076]
  2-deoxy-D-glucose 6-phosphate + NAD(+) = 2-deoxy-6-phospho-D-glucono-1,5-lactone + NADH + H(+) [RHEA:62064]
  D-glucose 6-sulfate + NADP(+) = 6-sulfo-D-glucono-1,5-lactone + NADPH + H(+) [RHEA:62080]
  D-galactose 6-phosphate + NADP(+) = 6-phospho-D-galactono-1,5-lactone + NADPH + H(+) [RHEA:62072]
  2-deoxy-D-glucose 6-phosphate + NADP(+) = 2-deoxy-6-phospho-D-glucono-1,5-lactone + NADPH + H(+) [RHEA:62068]
  D-glucose + NADP(+) = D-glucono-1,5-lactone + NADPH + H(+) [RHEA:14405]
  D-glucosamine 6-phosphate + NADP(+) = 2-amino-2-deoxy-6-phospho-D-glucono-1,5-lactone + NADPH + 2 H(+) [RHEA:62088]
  D-glucose + NAD(+) = D-glucono-1,5-lactone + NADH + H(+) [RHEA:14293]
Step 2 of 3: 6-phosphogluconolactonase (EC 3.1.1.31); glucose-6-phosphate dehydrogenase (NADP(+)) (EC 1.1.1.49); glucose-6-phosphate dehydrogenase [NAD(P)(+)] (EC 1.1.1.363); glucose 1-dehydrogenase [NAD(P)(+)] (EC 1.1.1.47). Genes: H6PD (A0A2Y9Q8S9)
  6-phospho-D-glucono-1,5-lactone + H2O = 6-phospho-D-gluconate + H(+) [RHEA:12556]
  D-glucose 6-phosphate + NADP(+) = 6-phospho-D-glucono-1,5-lactone + NADPH + H(+) [RHEA:15841]
  D-glucose 6-phosphate + NAD(+) = 6-phospho-D-glucono-1,5-lactone + NADH + H(+) [RHEA:38215]
  D-glucose 6-sulfate + NADP(+) = 6-sulfo-D-glucono-1,5-lactone + NADPH + H(+) [RHEA:62080]
  D-galactose 6-phosphate + NADP(+) = 6-phospho-D-galactono-1,5-lactone + NADPH + H(+) [RHEA:62072]
  D-glucosamine 6-phosphate + NADP(+) = 2-amino-2-deoxy-6-phospho-D-glucono-1,5-lactone + NADPH + 2 H(+) [RHEA:62088]
  D-glucose + NADP(+) = D-glucono-1,5-lactone + NADPH + H(+) [RHEA:14405]
  2-deoxy-D-glucose 6-phosphate + NAD(+) = 2-deoxy-6-phospho-D-glucono-1,5-lactone + NADH + H(+) [RHEA:62064]
  2-deoxy-D-glucose 6-phosphate + NADP(+) = 2-deoxy-6-phospho-D-glucono-1,5-lactone + NADPH + H(+) [RHEA:62068]
  D-galactose 6-phosphate + NAD(+) = 6-phospho-D-galactono-1,5-lactone + NADH + H(+) [RHEA:62076]
  D-glucose + NAD(+) = D-glucono-1,5-lactone + NADH + H(+) [RHEA:14293]
Step 3 of 3: phosphogluconate dehydrogenase (NADP(+)-dependent, decarboxylating) (EC 1.1.1.44). Genes: LOC111187279 (A0A2Y9QGB1)
  6-phospho-D-gluconate + NADP(+) = D-ribulose 5-phosphate + CO2 + NADPH [RHEA:10116]

Not placed at a step:
Other members. Genes: RPIA (A0A2Y9QHI9)
